Glycogen metabolism in Ceuthmochares aereus

Class: Glycan biosynthesis. Proteins placed by automatic annotation (unreviewed entries).

Other members. Genes: Phka2 (CEUAER_R06654, A0A7L4JUL9), Phkb (CEUAER_R08637, A0A7L4JYR1), Phka1_0 (CEUAER_R08619, A0A7L4KE04), Phka1_1 (CEUAER_R13246, A0A7L4KEX5)
